Organism: Populus trichocarpa
Source: MapMan bin assignment (PLAZA 5.0) (part 2 of 2)

STE kinase superfamily, continued:
- LOC7458997 (mitogen-activated protein kinase kinase 2)
- LOC18105604 (mitogen-activated protein kinase kinase 9)
- LOC7454855 (mitogen-activated protein kinase kinase kinase 18)
- LOC7489735 (mitogen-activated protein kinase kinase kinase 20)
- LOC7458298 (mitogen-activated protein kinase kinase kinase 18)
- LOC7455987 (probable serine/threonine-protein kinase WNK11)
- LOC7458530 (mitogen-activated protein kinase kinase kinase 18)
- LOC7469484 (mitogen-activated protein kinase kinase 5)
- LOC7477963 (mitogen-activated protein kinase kinase kinase 5)
- LOC7468949 (serine/threonine-protein kinase BLUS1)
- LOC18094137 (mitogen-activated protein kinase kinase 10)
- LOC7496784 (mitogen-activated protein kinase kinase kinase 17)
- LOC7480950 (mitogen-activated protein kinase kinase 9)
- LOC7460930 (mitogen-activated protein kinase kinase kinase 1)
- LOC7497515 (serine/threonine-protein kinase BLUS1)
- LOC7465164 (probable serine/threonine-protein kinase WNK4)
- LOC7479868 (probable serine/threonine-protein kinase WNK11)
- LOC7456318 (MAP3K epsilon protein kinase 1)
- LOC7462833 (serine/threonine-protein kinase BLUS1)
- LOC18111208 (mitogen-activated protein kinase kinase kinase 18)
- LOC7487854 (serine/threonine-protein kinase BLUS1)
- LOC7455779 (serine/threonine-protein kinase BLUS1)
- LOC7484420 (probable serine/threonine-protein kinase WNK3)
- LOC7473404 (probable serine/threonine-protein kinase WNK9)
- LOC18102413 (mitogen-activated protein kinase kinase 7)
- LOC7466250 (probable serine/threonine-protein kinase WNK5)
- LOC7497599 (mitogen-activated protein kinase kinase 2)
- LOC7477830 (serine/threonine-protein kinase WNK8)
- LOC7480456 (probable serine/threonine-protein kinase WNK9)
- LOC7493681 (mitogen-activated protein kinase kinase kinase NPK1)
- LOC7463181 (mitogen-activated protein kinase kinase kinase 1)
- LOC7486388 (MAP3K epsilon protein kinase 1)
- LOC7497511 (serine/threonine-protein kinase WNK8)
- LOC7458188 (mitogen-activated protein kinase kinase kinase 17)
- LOC7474227 (mitogen-activated protein kinase kinase kinase NPK1)
- LOC7453804 (probable serine/threonine-protein kinase WNK3)
- LOC7483750 (mitogen-activated protein kinase kinase kinase 5)
- LOC7467045 (serine/threonine-protein kinase BLUS1)
- LOC7473295 (mitogen-activated protein kinase kinase kinase ANP1)
- LOC7483109 (mitogen-activated protein kinase kinase kinase 20)
- LOC7467530 (serine/threonine-protein kinase BLUS1)
- LOC7487872 (mitogen-activated protein kinase kinase 3)
- LOC7454524 (mitogen-activated protein kinase kinase kinase YODA)
- LOC7468144 (serine/threonine-protein kinase 1)
- LOC18104946 (mitogen-activated protein kinase kinase kinase 5)
- LOC7462061 (mitogen-activated protein kinase kinase kinase 18-like)
- LOC18103945 (mitogen-activated protein kinase kinase kinase YODA)
- LOC18103373 (uncharacterized LOC18103373)
- LOC7486843 (mitogen-activated protein kinase kinase 5)
- LOC7479138 (mitogen-activated protein kinase kinase kinase 3)
- LOC18099005 (probable serine/threonine-protein kinase WNK7)
- LOC18098788 (mitogen-activated protein kinase kinase kinase 2)
- Potri.010G225000
- LOC18110986 (probable serine/threonine-protein kinase WNK9)

Kinase (2):
LOC7460106, LOC18098034

Atypical kinase (2):
- LOC18106377 (serine/threonine-protein kinase rio2)
- LOC7454716 (uncharacterized LOC7454716)

Atypical kinase (20):
- LOC7486330 (protein ACTIVITY OF BC1 COMPLEX KINASE 8, chloroplastic)
- LOC18100763 (protein ACTIVITY OF BC1 COMPLEX KINASE 1, chloroplastic)
- LOC7494519 (uncharacterized LOC7494519)
- LOC7494329 (uncharacterized LOC7494329)
- LOC7494489 (putative ABC1 protein At2g40090)
- LOC7458653 (uncharacterized LOC7458653)
- LOC18100979 (protein ACTIVITY OF BC1 COMPLEX KINASE 8, chloroplastic)
- LOC7487770 (protein ABC transporter 1, mitochondrial)
- LOC7460517 (uncharacterized LOC7460517)
- LOC7463099 (uncharacterized LOC7463099)
- LOC18107583 (uncharacterized LOC18107583)
- LOC7474529 (protein ACTIVITY OF BC1 COMPLEX KINASE 3, chloroplastic)
- LOC18107558 (uncharacterized LOC18107558)
- Potri.012G093600
- LOC18100773 (uncharacterized LOC18100773)
- Potri.018G003600
- LOC7496996 (uncharacterized LOC7496996)
- LOC7468744 (uncharacterized aarF domain-containing protein kinase At1g71810, chloroplastic)
- LOC7476077 (uncharacterized LOC7476077)
- LOC7469335 (protein ACTIVITY OF BC1 COMPLEX KINASE 7, chloroplastic)

Bifunctional cGMP-dependent kinase and phosphatase (1):
LOC7488932

Tyrosine phosphatase (PTP) superfamily (10):
- LOC18097292 (probable tyrosine-protein phosphatase DSP4)
- LOC18097966 (uncharacterized LOC18097966)
- LOC18104237 (tyrosine-protein phosphatase DSP3)
- LOC18104483 (protein-tyrosine-phosphatase PTP1)
- LOC7458283 (tyrosine-protein phosphatase DSP1)
- LOC7467437 (protein-tyrosine-phosphatase PTP1)
- LOC7468529 (tyrosine-protein phosphatase DSP1)
- LOC7474830 (uncharacterized LOC7474830)
- LOC7478631 (uncharacterized LOC7478631)
- LOC7485409 (probable tyrosine-protein phosphatase DSP4)

Serine/threonine phosphatase superfamily (158):
LOC112323262, LOC112324315, LOC112325727, LOC127904692, LOC18094191, LOC18094245, LOC18094818, LOC18094825, LOC18094917, LOC18095561, LOC18096730, LOC18096949, LOC18098626, LOC18098632, LOC18098653, LOC18099137, LOC18099651, LOC18099878, LOC18100039, LOC18100135, LOC18100676, LOC18101051, LOC18101074, LOC18101145, LOC18101604,
LOC18101636, LOC18101852, LOC18102562, LOC18103722, LOC18104353, LOC18104595, LOC18104911, LOC18105309, LOC18105339, LOC18106202, LOC18106782, LOC18107495, LOC18107895, LOC18108308, LOC18108583, LOC18111035, LOC7453657, LOC7453660, LOC7453834, LOC7454857, LOC7454996, LOC7455250, LOC7455402, LOC7455513, LOC7455625,
LOC7455644, LOC7457753, LOC7458113, LOC7458124, LOC7458293, LOC7458624, LOC7459225, LOC7460488, LOC7460745, LOC7461371, LOC7461778, LOC7462265, LOC7462272, LOC7462318, LOC7462531, LOC7462968, LOC7463721, LOC7463742, LOC7465083, LOC7465116, LOC7465447, LOC7465940, LOC7466263, LOC7466431, LOC7467562,
LOC7467936, LOC7468106, LOC7468124, LOC7468609, LOC7468692, LOC7468800, LOC7468895, LOC7468929, LOC7469617, LOC7469783, LOC7469909, LOC7470679, LOC7470816, LOC7471085, LOC7471723, LOC7472106, LOC7472692, LOC7473234, LOC7474423, LOC7474561, LOC7474621, LOC7474987, LOC7475366, LOC7475964, LOC7476862,
LOC7476933, LOC7477048, LOC7477049, LOC7477217, LOC7478176, LOC7478309, LOC7478643, LOC7478781, LOC7478821, LOC7478918, LOC7478936, LOC7479289, LOC7479742, LOC7480367, LOC7480467, LOC7480937, LOC7481452, LOC7481518, LOC7481714, LOC7481847, LOC7482164, LOC7482268, LOC7482623, LOC7482850, LOC7483257,
LOC7483459, LOC7483642, LOC7483945, LOC7485683, LOC7485895, LOC7485913, LOC7486831, LOC7487186, LOC7487241, LOC7487254, LOC7487344, LOC7487707, LOC7487810, LOC7487983, LOC7488121, LOC7488746, LOC7489167, LOC7489326, LOC7489360, LOC7489482, LOC7489826, LOC7490606, LOC7490829, LOC7492408, LOC7492438,
LOC7493185, LOC7493923, LOC7494425, LOC7494509, LOC7494709, LOC7495749, LOC7496512, LOC7496643

Aspartate phosphatase superfamily (27):
- LOC7496581 (uncharacterized LOC7496581)
- LOC7480747 (ubiquitin-like domain-containing CTD phosphatase)
- Potri.006G099402
- Potri.006G099302
- LOC7460536 (uncharacterized LOC7460536)
- LOC7463810 (uncharacterized LOC7463810)
- LOC7485107 (mitochondrial import inner membrane translocase subunit TIM50)
- LOC7483647 (mitochondrial import inner membrane translocase subunit TIM50)
- LOC7478289 (RNA polymerase II C-terminal domain phosphatase-like 3)
- LOC7487322 (uncharacterized LOC7487322)
- LOC7460580 (RNA polymerase II C-terminal domain phosphatase-like 3)
- LOC18105757 (uncharacterized LOC18105757)
- LOC7490326 (uncharacterized LOC7490326)
- LOC7471836 (phosphatase PSR1)
- LOC18094184 (eyes absent homolog)
- LOC7488022 (uncharacterized LOC7488022)
- LOC18095283 (phosphatase PSR1)
- LOC7489451 (RNA polymerase II C-terminal domain phosphatase-like 4)
- LOC7463064 (uncharacterized LOC7463064)
- LOC7490819 (RNA polymerase II C-terminal domain phosphatase-like 1)
- LOC18106307 (RNA polymerase II C-terminal domain phosphatase-like 2)
- LOC7476311 (uncharacterized LOC7476311)
- LOC7460355 (uncharacterized LOC7460355)
- LOC18102993 (RNA polymerase II C-terminal domain phosphatase-like 1)
- LOC7469512 (uncharacterized LOC7469512)
- LOC18098281 (ubiquitin-like domain-containing CTD phosphatase)
- LOC18102787 (uncharacterized LOC18102787)

Dual-specifity phosphatase families (8):
LOC18102329, LOC7473560, LOC7457912, LOC7458607, LOC7454595, LOC7457575, LOC7458920, LOC7455681

CMGC kinase superfamily (100):
LOC112323674, LOC112324110, LOC112324460, LOC18095580, LOC18096766, LOC18096905, LOC18098008, LOC18098332, LOC18098344, LOC18098492, LOC18098892, LOC18099245, LOC18100088, LOC18101120, LOC18101134, LOC18101498, LOC18103743, LOC18104345, LOC18104620, LOC18105101, LOC18105578, LOC18105782, LOC18111131, LOC18111150, LOC7453810,
LOC7454018, LOC7454239, LOC7454258, LOC7454586, LOC7454750, LOC7455827, LOC7456281, LOC7457356, LOC7458074, LOC7458774, LOC7459782, LOC7459952, LOC7460029, LOC7460487, LOC7460740, LOC7462333, LOC7462485, LOC7462814, LOC7463106, LOC7464636, LOC7464890, LOC7465223, LOC7465471, LOC7465616, LOC7467062,
LOC7467581, LOC7468766, LOC7471169, LOC7471936, LOC7472291, LOC7472530, LOC7472581, LOC7472747, LOC7473908, LOC7474433, LOC7474544, LOC7474920, LOC7475044, LOC7475755, LOC7475929, LOC7476330, LOC7476811, LOC7477629, LOC7479619, LOC7480100, LOC7480142, LOC7480727, LOC7482603, LOC7482624, LOC7482883,
LOC7483807, LOC7483929, LOC7484460, LOC7485667, LOC7487133, LOC7488023, LOC7489356, LOC7489763, LOC7489764, LOC7491086, LOC7491363, LOC7492130, LOC7492257, LOC7493193, LOC7493497, LOC7494048, LOC7494105, LOC7494784, LOC7495727, LOC7495996, LOC7496941, LOC7497580, LOC7497801, LOC7497868, Potri.010G129532

CK kinase superfamily (19):
- LOC112324959 (casein kinase 1-like protein 3)
- LOC18096790 (casein kinase 1-like protein 2)
- LOC18099672 (casein kinase 1-like protein 6)
- LOC18107696 (casein kinase 1-like protein 2)
- LOC7455746 (casein kinase 1-like protein HD16)
- LOC7462292 (casein kinase 1-like protein HD16)
- LOC7463598 (casein kinase 1-like protein HD16)
- LOC7467543 (casein kinase 1-like protein 10)
- LOC7471533 (casein kinase 1-like protein 3)
- LOC7474626 (uncharacterized LOC7474626)
- LOC7475098 (casein kinase 1-like protein HD16)
- LOC7475395 (casein kinase 1-like protein 10)
- LOC7476691 (casein kinase 1-like protein HD16)
- LOC7478417 (casein kinase 1-like protein HD16)
- LOC7479743 (casein kinase 1-like protein 6)
- LOC7485740 (casein kinase 1-like protein 2)
- LOC7488929 (casein kinase 1-like protein 3)
- LOC7491038 (casein kinase 1-like protein HD16)
- LOC7497603 (casein kinase 1-like protein 1)

CAMK kinase superfamily (114):
LOC112325039 LOC112325057 LOC127904821 LOC18094946 LOC18096084 LOC18096386 LOC18096900 LOC18097763 LOC18097816 LOC18097834 LOC18098161 LOC18098225 LOC18098269 LOC18098699 LOC18099190 LOC18099904 LOC18100533 LOC18101083 LOC18101605 LOC18101838 LOC18102475 LOC18102794 LOC18103195 LOC18104454 LOC18105357
LOC18107068 LOC18111251 LOC7453572 LOC7454472 LOC7454550 LOC7454708 LOC7455192 LOC7455608 LOC7455901 LOC7456365 LOC7458208 LOC7458821 LOC7458826 LOC7458918 LOC7461096 LOC7461380 LOC7461545 LOC7461600 LOC7461837 LOC7462523 LOC7463306 LOC7463652 LOC7464312 LOC7465082 LOC7465144
LOC7465167 LOC7465171 LOC7465415 LOC7465832 LOC7465891 LOC7465903 LOC7465953 LOC7466075 LOC7466792 LOC7467971 LOC7468058 LOC7468684 LOC7468973 LOC7469509 LOC7469597 LOC7469924 LOC7469926 LOC7470095 LOC7473442 LOC7473562 LOC7473631 LOC7474164 LOC7474692 LOC7475029 LOC7475802
LOC7475962 LOC7476336 LOC7477958 LOC7479055 LOC7479284 LOC7479492 LOC7480116 LOC7480582 LOC7481684 LOC7481751 LOC7482150 LOC7482325 LOC7482574 LOC7482576 LOC7482639 LOC7483267 LOC7484759 LOC7486078 LOC7486581 LOC7486800 LOC7487177 LOC7487701 LOC7488178 LOC7489302 LOC7489491
LOC7489723 LOC7490003 LOC7490012 LOC7490877 LOC7491137 LOC7492803 LOC7493229 LOC7493997 LOC7494698 LOC7496484 LOC7497283 LOC7497360 Potri.005G029900 Potri.008G011541

AGC kinase superfamily (39):
- LOC7467541 (uncharacterized LOC7467541)
- LOC18098184 (phototropin-2)
- LOC7478632 (serine/threonine-protein kinase D6PKL1)
- LOC7483463 (serine/threonine-protein kinase AtPK1/AtPK6)
- LOC7478339 (serine/threonine-protein kinase UCNL)
- LOC7462132 (serine/threonine-protein kinase RHS3)
- LOC7453915 (serine/threonine-protein kinase D6PKL1)
- LOC18104890 (uncharacterized LOC18104890)
- LOC18102228 (phototropin-2)
- LOC7487037 (serine/threonine-protein kinase UCNL)
- LOC18097965 (serine/threonine-protein kinase D6PKL1)
- LOC7459164 (serine/threonine-protein kinase WAG1)
- LOC7472485 (serine/threonine-protein kinase AtPK1/AtPK6)
- LOC7484653 (uncharacterized LOC7484653)
- LOC18096579 (probable serine/threonine protein kinase IRE4)
- LOC7472689 (uncharacterized LOC7472689)
- LOC7484634 (serine/threonine-protein kinase AtPK2/AtPK19)
- LOC7475393 (uncharacterized LOC7475393)
- LOC7485156 (uncharacterized LOC7485156)
- LOC7482184 (probable serine/threonine protein kinase IRE)
- LOC7496845 (protein kinase PVPK-1)
- LOC7486714 (probable serine/threonine protein kinase IREH1)
- LOC7454701 (protein kinase PINOID 2)
- LOC7476929 (uncharacterized LOC7476929)
- LOC7462516 (probable serine/threonine protein kinase IREH1)
- LOC7468462 (3-phosphoinositide-dependent protein kinase 2)
- LOC18105063 (serine/threonine-protein kinase D6PKL1)
- LOC7481822 (probable serine/threonine protein kinase IRE)
- LOC18101329 (3-phosphoinositide-dependent protein kinase 2)
- LOC7495941 (serine/threonine-protein kinase D6PKL2)
- LOC7471178 (serine/threonine-protein kinase OXI1)
- LOC7471957 (uncharacterized LOC7471957)
- LOC7454443 (serine/threonine-protein kinase WAG1)
- LOC7463641 (serine/threonine-protein kinase D6PKL2)
- LOC7462241 (uncharacterized LOC7462241)
- LOC7482630 (serine/threonine-protein kinase D6PKL2)
- LOC18100057 (serine/threonine-protein kinase KIPK2)
- LOC7467655 (phototropin-1)
- LOC18102666 (serine/threonine-protein kinase RHS3)

Kinase (3):
LOC7463732 LOC7487236 LOC7462284

Kinase (1):
- LOC7469558 (mitotic checkpoint serine/threonine-protein kinase BUB1)

Kinase (2):
- LOC7464693 (uncharacterized LOC7464693)
- LOC7480688 (uncharacterized LOC7480688)

MapMan bin: Protein modification > phosphorylation
Identifier: 18.4
Parent bin: Protein modification
Child terms with annotated genes: Protein modification > phosphorylation > TKL protein kinase superfamily (983); Protein modification > phosphorylation > protein kinase (CDC7) (2); Protein modification > phosphorylation > protein kinase (Haspin) (2); Protein modification > phosphorylation > bifunctional protein kinase and mRNA endoribonuclease (IRE) (3); Protein modification > phosphorylation > protein kinase (NAK) (3); Protein modification > phosphorylation > protein kinase (NEK) (9); Protein modification > phosphorylation > protein kinase (SCY1) (1); Protein modification > phosphorylation > protein kinase (TTK) (2); Protein modification > phosphorylation > protein kinase (ULK) (10); Protein modification > phosphorylation > protein kinase (VPS15) (1); Protein modification > phosphorylation > protein kinase (WEE) (2); Protein modification > phosphorylation > STE protein kinase superfamily (66); Protein modification > phosphorylation > protein kinase (TLK) (2); Protein modification > phosphorylation > atypical protein kinase (RIO) (2); Protein modification > phosphorylation > atypical protein kinase (ABC1) (20); Protein modification > phosphorylation > bifunctional cGMP-dependent protein kinase and phosphatase (PKG) (1); Protein modification > phosphorylation > protein tyrosine phosphatase (PTP) superfamily (10); Protein modification > phosphorylation > protein serine/threonine phosphatase superfamily (158); Protein modification > phosphorylation > protein aspartate phosphatase superfamily (27); Protein modification > phosphorylation > protein dual-specifity phosphatase families (8); Protein modification > phosphorylation > CMGC protein kinase superfamily (100); Protein modification > phosphorylation > CK protein kinase superfamily (19); Protein modification > phosphorylation > CAMK protein kinase superfamily (114); Protein modification > phosphorylation > AGC protein kinase superfamily (39); Protein modification > phosphorylation > protein kinase (Aurora) (3); Protein modification > phosphorylation > protein kinase (BUB) (1); Protein modification > phosphorylation > protein kinase (BUD32) (2)
